Galactose metabolism in Eubacterium siraeum 70 3
Subsystem of AGORA2 Eubacterium siraeum 70 3, a genome-scale metabolic model of Eubacterium siraeum 70 3, version 2.01. It holds 5 reactions and 12 genes.

1. UTP-Glucose-1-Phosphate Uridylyltransferase (GALU), EC 2.7.7.9
   D-Glucose 1-phosphate + H+ + UTP <=> Diphosphate + UDPglucose  (cytosol)
   Genes: 657319.3.peg.98

2. UDPglucose 4-Epimerase (UDPG4E), EC 5.1.3.2
   UDPglucose <=> UDP-D-galactose(2-)  (cytosol)
   Genes: 657319.3.peg.1828 or 657319.3.peg.2008

3. Galactose-1-Phosphate Uridylyltransferase (GALT), EC 2.7.7.10, 2.7.7.64
   D-galactopyranose 1-phosphate + H+ + UTP <=> Diphosphate + UDP-D-galactose(2-)  (cytosol)
   Genes: 657319.3.peg.1153 or 657319.3.peg.2198

4. b-galactosidase (LACZ), EC 3.2.1.23
   H2O + Lactose => D-Galactose + D-glucose  (cytosol)
   Genes: 657319.3.peg.1652 or 657319.3.peg.2193 or 657319.3.peg.533 or 657319.3.peg.870 or 657319.3.peg.936

5. Galactokinase (GALK), EC 2.7.1.6
   ATP + D-Galactose => ADP + D-galactopyranose 1-phosphate + H+  (cytosol)
   Genes: 657319.3.peg.2194 or 657319.3.peg.2598

Genes: 657319.3.peg.2194, 657319.3.peg.2598, 657319.3.peg.1153, 657319.3.peg.2198, 657319.3.peg.98, 657319.3.peg.1652, 657319.3.peg.2193, 657319.3.peg.533, 657319.3.peg.870, 657319.3.peg.936, 657319.3.peg.1828, 657319.3.peg.2008